A KEGG organism pathway
Organism: Skermanella rosea (Prokaryotes > Bacteria > Alphaproteobacteria > Skermanella)
Derived from the reference map by orthology, which does not show that the pathway is active here.

Reaction sequence 1 (genes listed for only part of it):
(1) Chorismate <=> 4-Hydroxybenzoate. Reaction R01302. No gene is listed for this step.
(2) 4-Hydroxybenzoate + all-trans-Polyprenyl diphosphate => 4-Hydroxy-3-polyprenylbenzoate. all-trans-Polyprenyl diphosphate + 4-Hydroxybenzoate <=> 4-Hydroxy-3-polyprenylbenzoate + Diphosphate (R05000, EC 2.5.1.39). Catalysed by 4-hydroxybenzoate polyprenyltransferase: ubiA (JL101_002530).
(3) 4-Hydroxy-3-polyprenylbenzoate => 2-Polyprenylphenol. 2-Polyprenylphenol + CO2 <=> 4-Hydroxy-3-polyprenylbenzoate (R04985, EC 4.1.1.98). Catalysed by 4-hydroxy-3-polyprenylbenzoate decarboxylase: JL101_002545.
(4) 2-Polyprenylphenol => 2-Polyprenyl-6-hydroxyphenol. Reaction R13439. No gene is listed for this step.
(5) 2-Polyprenyl-6-hydroxyphenol => 2-Polyprenyl-6-methoxyphenol. 2-Polyprenyl-6-hydroxyphenol + S-Adenosyl-L-methionine <=> 2-Polyprenyl-6-methoxyphenol + S-Adenosyl-L-homocysteine (R08769, EC 2.1.1.222). Catalysed by 2-polyprenyl-6-hydroxyphenyl methylase / 3-demethylubiquinone-9 3-methyltransferase: ubiG (JL101_020590).
(6) 2-Polyprenyl-6-methoxyphenol => 2-Methoxy-6-all-trans-polyprenyl-1,4-benzoquinol. Reaction R13440. No gene is listed for this step.
(7) 2-Methoxy-6-all-trans-polyprenyl-1,4-benzoquinol => 5-Methoxy-2-methyl-3-(all-trans-polyprenyl)benzene-1,4-diol. S-Adenosyl-L-methionine + 2-Methoxy-6-all-trans-polyprenyl-1,4-benzoquinol <=> S-Adenosyl-L-homocysteine + 5-Methoxy-2-methyl-3-(all-trans-polyprenyl)benzene-1,4-diol (R09737, EC 2.1.1.201). Catalysed by demethylmenaquinone methyltransferase / 2-methoxy-6-polyprenyl-1,4-benzoquinol methylase: ubiE (JL101_028630).
(8) 5-Methoxy-2-methyl-3-(all-trans-polyprenyl)benzene-1,4-diol => 3-Demethylubiquinol. Reaction R13441. No gene is listed for this step.
(9) 3-Demethylubiquinol => Ubiquinol. S-Adenosyl-L-methionine + 3-Demethylubiquinol <=> S-Adenosyl-L-homocysteine + Ubiquinol (R12657, EC 2.1.1.64). Catalysed by 2-polyprenyl-6-hydroxyphenyl methylase / 3-demethylubiquinone-9 3-methyltransferase: ubiG.

Further reactions:
Demethylmenaquinol => Menaquinol. Demethylmenaquinol + S-Adenosyl-L-methionine <=> Menaquinol + S-Adenosyl-L-homocysteine (R09736, EC 2.1.1.163). Catalysed by demethylmenaquinone methyltransferase / 2-methoxy-6-polyprenyl-1,4-benzoquinol methylase: ubiE.
Phylloquinone => Phylloquinol. Phylloquinone + NADH + H+ <=> Phylloquinol + NAD+ (R03816, EC 1.6.5.2). Catalysed by NAD(P)H dehydrogenase (quinone): wrbA (JL101_016460), wrbA (JL101_017165).
Menaquinone => Menaquinol. Menaquinone + H+ + NADH <=> Menaquinol + NAD+ (R02964, EC 1.6.5.2). Catalysed by NAD(P)H dehydrogenase (quinone): wrbA.
3-(4-Hydroxyphenyl)pyruvate => Homogentisate. 3-(4-Hydroxyphenyl)pyruvate + Oxygen <=> Homogentisate + CO2 (R02521, EC 1.13.11.27). Catalysed by 4-hydroxyphenylpyruvate dioxygenase: hppD (JL101_007980).
2-Polyprenyl-6-methoxy-1,4-benzoquinone + S-Adenosyl-L-methionine <=> 2-Polyprenyl-3-methyl-6-methoxy-1,4-benzoquinone + S-Adenosyl-L-homocysteine (R08774). Catalysed by demethylmenaquinone methyltransferase / 2-methoxy-6-polyprenyl-1,4-benzoquinol methylase: ubiE.

The pathway described above: Ubiquinone and other terpenoid-quinone biosynthesis - Skermanella rosea
KEGG pathway sroe00130
Class: Metabolism > Metabolism of cofactors and vitamins

Ubiquinone (UQ), also called coenzyme Q, and plastoquinone (PQ) are electron carriers in oxidative phosphorylation and photosynthesis, respectively. The quinoid nucleus of ubiquinone is derived from the shikimate pathway; 4-hydroxybenzoate is directly formed from chorismate in bacteria, while it can be formed from either chorismate or tyrosine in yeast. The following biosynthesis of terpenoid moiety involves reactions of prenylation, decarboxylation, and three hydroxylations alternating with three methylations. The order of these reactions are somewhat different between bacteria and yeast. Phylloquinone (vitamin K1), menaquinone (vitamin K2), and tocopherol (vitamin E) are fat-soluble vitamins. Phylloquinone is a compound present in all photosynthetic plants serving as a cofactor for photosystem I-mediated electron transport. Menaquinone is an obligatory component of the electron-transfer pathway in bacteria.
